Organism: Pandoraea bronchicola. Proteins placed by automatic annotation (unreviewed entries).

Sub-pathway: N(2)-acetyl-L-ornithine from L-glutamate
Step 1 of 4: amino-acid N-acetyltransferase (EC 2.3.1.1). Genes: argA (PBR20603_03469, A0A5E5BVX4)
  L-glutamate + acetyl-CoA = N-acetyl-L-glutamate + CoA + H(+) [RHEA:24292]
Step 1 of 4: amino-acid N-acetyltransferase (EC 2.3.1.1); glutamate N-acetyltransferase (EC 2.3.1.35). Genes: argJ (PBR20603_03668, A0A5E5BWJ8)
  L-glutamate + acetyl-CoA = N-acetyl-L-glutamate + CoA + H(+) [RHEA:24292]
  N(2)-acetyl-L-ornithine + L-glutamate = N-acetyl-L-glutamate + L-ornithine [RHEA:15349]
Step 2 of 4: acetylglutamate kinase (EC 2.7.2.8). Genes: argB (PBR20603_00591, A0A5E5BQX3)
  N-acetyl-L-glutamate + ATP = N-acetyl-L-glutamyl 5-phosphate + ADP [RHEA:14629]
Step 3 of 4: N-acetyl-gamma-glutamyl-phosphate reductase (EC 1.2.1.38). Genes: argC (PBR20603_00023, A0A5E5BK76), argC (PBR20603_03166, A0A5E5BXY3)
  N-acetyl-L-glutamate 5-semialdehyde + phosphate + NADP(+) = N-acetyl-L-glutamyl 5-phosphate + NADPH + H(+) [RHEA:21588]
Step 4 of 4: acetylornithine transaminase (EC 2.6.1.11). Genes: argD (PBR20603_01040, A0A5E5BPX6), argD (PBR20603_02431, A0A5E5BT81)
  N(2)-acetyl-L-ornithine + 2-oxoglutarate = N-acetyl-L-glutamate 5-semialdehyde + L-glutamate [RHEA:18049]

Sub-pathway: carbamoyl phosphate from bicarbonate
Step 1 of 1: carbamoyl-phosphate synthase (glutamine-hydrolyzing) (EC 6.3.5.5). Genes: carA (PBR20603_04730, A0A5E5C2F3)
  hydrogencarbonate + L-glutamine + 2 ATP + H2O = carbamoyl phosphate + L-glutamate + 2 ADP + phosphate + 2 H(+) [RHEA:18633]
  L-glutamine + H2O = L-glutamate + NH4(+) [RHEA:15889]
Step 1 of 1: carbamoyl-phosphate synthase (glutamine-hydrolyzing) (EC 6.3.5.5); carbamoyl-phosphate synthase (ammonia) (EC 6.3.4.16). Genes: carB (PBR20603_04732, A0A5E5C0I3)
  hydrogencarbonate + L-glutamine + 2 ATP + H2O = carbamoyl phosphate + L-glutamate + 2 ADP + phosphate + 2 H(+) [RHEA:18633]
  hydrogencarbonate + NH4(+) + 2 ATP = carbamoyl phosphate + 2 ADP + phosphate + 2 H(+) [RHEA:18029]

Sub-pathway: L-arginine from L-ornithine and carbamoyl phosphate
Step 1 of 3: ornithine carbamoyltransferase (EC 2.1.3.3). Genes: argF_2 (PBR20603_02491, A0A5E5BTE1)
  carbamoyl phosphate + L-ornithine = L-citrulline + phosphate + H(+) [RHEA:19513]
Step 2 of 3: argininosuccinate synthase (EC 6.3.4.5). Genes: argG (PBR20603_00485, A0A5E5BLL4)
  L-citrulline + L-aspartate + ATP = 2-(N(omega)-L-arginino)succinate + AMP + diphosphate + H(+) [RHEA:10932]
Step 3 of 3: argininosuccinate lyase (EC 4.3.2.1). Genes: argH (PBR20603_03098, A0A5E5BXS7)
  2-(N(omega)-L-arginino)succinate = fumarate + L-arginine [RHEA:24020]

Pathway: L-arginine biosynthesis (amino-acid biosynthesis) in Pandoraea bronchicola.
